Organism: Ectopseudomonas oleovorans. Proteins placed by automatic annotation (unreviewed entries).

Sub-pathway: (S)-tetrahydrodipicolinate from L-aspartate
Step 1 of 4: aspartate kinase (EC 2.7.2.4). Genes: DBO86_16615 (A0A379K4X8)
  L-aspartate + ATP = 4-phospho-L-aspartate + ADP [RHEA:23776]
Step 2 of 4: aspartate-semialdehyde dehydrogenase (EC 1.2.1.11). Genes: asd (DBO86_04375, A0A061CSE5)
  L-aspartate 4-semialdehyde + phosphate + NADP(+) = 4-phospho-L-aspartate + NADPH + H(+) [RHEA:24284]
Step 3 of 4: 4-hydroxy-tetrahydrodipicolinate synthase (EC 4.3.3.7). Genes: dapA (DBO86_08645, A0A061CZB0)
  L-aspartate 4-semialdehyde + pyruvate = (2S,4S)-4-hydroxy-2,3,4,5-tetrahydrodipicolinate + H2O + H(+) [RHEA:34171]
Step 4 of 4: 4-hydroxy-tetrahydrodipicolinate reductase (EC 1.17.1.8). Genes: dapB (DBO86_25030, A0A2T5PDX7)
  (S)-2,3,4,5-tetrahydrodipicolinate + NAD(+) + H2O = (2S,4S)-4-hydroxy-2,3,4,5-tetrahydrodipicolinate + NADH + H(+) [RHEA:35323]
  (S)-2,3,4,5-tetrahydrodipicolinate + NADP(+) + H2O = (2S,4S)-4-hydroxy-2,3,4,5-tetrahydrodipicolinate + NADPH + H(+) [RHEA:35331]

Sub-pathway: LL-2,6-diaminopimelate from (S)-tetrahydrodipicolinate (succinylase route)
Step 1 of 3: 2,3,4,5-tetrahydropyridine-2,6-dicarboxylate N-succinyltransferase (EC 2.3.1.117). Genes: dapD (DBO86_11820, A0A061CVX3)
  (S)-2,3,4,5-tetrahydrodipicolinate + succinyl-CoA + H2O = (S)-2-succinylamino-6-oxoheptanedioate + CoA [RHEA:17325]
Step 3 of 3: succinyl-diaminopimelate desuccinylase (EC 3.5.1.18). Genes: dapE (DBO86_11785, A0A2T5PM94)
  N-succinyl-(2S,6S)-2,6-diaminopimelate + H2O = (2S,6S)-2,6-diaminopimelate + succinate [RHEA:22608]

Sub-pathway: DL-2,6-diaminopimelate from LL-2,6-diaminopimelate
Step 1 of 1: diaminopimelate epimerase (EC 5.1.1.7). Genes: dapF (DBO86_04115, A0A2T5PRC9)
  (2S,6S)-2,6-diaminopimelate = meso-2,6-diaminopimelate [RHEA:15393]

Sub-pathway: L-lysine from DL-2,6-diaminopimelate
Step 1 of 1: diaminopimelate decarboxylase (EC 4.1.1.20). Genes: lysA (DBO86_04120, A0A2T5PRD3)
  meso-2,6-diaminopimelate + H(+) = L-lysine + CO2 [RHEA:15101]

Pathway: L-lysine biosynthesis via DAP pathway (amino-acid biosynthesis) in Ectopseudomonas oleovorans.
